Organism: Mus musculus (translated from human by orthology)
Modification: phosphorylation

Substrates and sites (the sources may list a subunit or partner of the modifying enzyme):
- Smad1: Ser462 [HPRD, KEA, PhosphoSite, phosphoELM; PMID 10085121, 9136927, 9335504, 9748228]; Ser463 [BEL-Large-Corpus, HPRD, KEA, PhosphoSite, SIGNOR, phosphoELM; PMID 10085121, 19651622, 9136927, 9748228, 9335504, 11792802]; Ser465 [HPRD, KEA, PhosphoSite, SIGNOR, phosphoELM; PMID 10085121, 19651622, 9136927, 9748228]

Enzyme: Acvr1
Protein name: Activin receptor type-1